Organism: Sisymbrium irio
Source: PlantRegMap
Method: promoter scan with the factor's binding motif, no further support

Genes with the motif in their promoter (381):
676695488, 676697314, 676697696, 676697720, 676698832, 676699058, 676699298, 676699416, 676699598, 676700494, 676701494, 676701814, 676702638, 676703498, 676703612, 676703702, 676704000, 676704422, 676704472, 676704490, 676705004, 676705108, 676705534, 676705766, 676706498,
676706912, 676707052, 676707062, 676707098, 676707180, 676707580, 676707992, 676708006, 676708136, 676708152, 676708154, 676708430, 676708584, 676708800, 676708802, 676708806, 676709520, 676709540, 676709768, 676709790, 676709796, 676709820, 676709928, 676709952, 676710906,
676711250, 676711312, 676711334, 676712120, 676712524, 676712526, 676712530, 676712576, 676713684, 676714152, 676714200, 676714392, 676714860, 676715066, 676715206, 676715298, 676715620, 676716324, 676716488, 676717110, 676717356, 676717836, 676718034, 676718092, 676718282,
676718284, 676718576, 676718670, 676718804, 676718838, 676719154, 676719836, 676720232, 676720630, 676720746, 676720882, 676720884, 676721126, 676721784, 676721824, 676721862, 676722200, 676722214, 676722238, 676722678, 676722910, 676722916, 676723046, 676723478, 676723838,
676723890, 676724022, 676724630, 676724880, 676724942, 676725058, 676725252, 676725680, 676725876, 676726042, 676726124, 676726126, 676726564, 676727414, 676727448, 676727606, 676727792, 676728224, 676728334, 676728398, 676728868, 676729600, 676729878, 676730376, 676730980,
676731074, 676731172, 676731174, 676731798, 676731800, 676731974, 676732196, 676732856, 676733094, 676733364, 676733448, 676733828, 676734620, 676735150, 676735216, 676735664, 676735824, 676736360, 676736442, 676736610, 676736950, 676737024, 676737026, 676737076, 676737236,
676737544, 676737972, 676737974, 676738180, 676738626, 676738888, 676739276, 676739316, 676740242, 676740468, 676740608, 676740746, 676741234, 676741452, 676742074, 676742144, 676742558, 676743012, 676743638, 676743794, 676744070, 676744888, 676745784, 676746284, 676746770,
676747028, 676747476, 676747800, 676747820, 676747926, 676748064, 676748404, 676748830, 676748836, 676749012, 676749564, 676749610, 676750340, 676750412, 676751502, 676751636, 676751638, 676751790, 676752204, 676752206, 676752450, 676753418, 676753470, 676753514, 676753546,
676753812, 676754024, 676754092, 676754314, 676754384, 676754576, 676754830, 676754892, 676755080, 676755456, 676755630, 676756068, 676756094, 676756168, 676756444, 676756544, 676756574, 676756582, 676756918, 676756958, 676757054, 676757166, 676757954, 676758248, 676758788,
676759408, 676759642, 676759644, 676759724, 676759932, 676760034, 676760308, 676760766, 676760780, 676760806, 676761172, 676761208, 676761282, 676761450, 676761698, 676761730, 676762088, 676762758, 676763424, 676763580, 676763634, 676763636, 676763700, 676763804, 676764030,
676764126, 676764570, 676764804, 676764806, 676764966, 676765022, 676765194, 676765850, 676766078, 676766418, 676766424, 676766464, 676767114, 676767198, 676767262, 676767808, 676768006, 676768280, 676768300, 676768596, 676768888, 676769328, 676769756, 676769758, 676770240,
676770280, 676770512, 676771440, 676771892, 676771986, 676772222, 676772474, 676772488, 676772790, 676772976, 676773014, 676773260, 676773262, 676773300, 676773424, 676773632, 676773800, 676773802, 676774456, 676774760, 676774866, 676775102, 676775110, 676775136, 676775396,
676775812, 676776868, 676777694, 676777814, 676777868, 676778000, 676778022, 676778828, 676778846, 676779522, 676779676, 676780046, 676780280, 676780980, 676781230, 676781510, 676781636, 676781966, 676782386, 676782796, 676782828, 676782908, 676782912, 676783586, 676783760,
676783948, 676784060, 676784062, 676784118, 676784120, 676784134, 676784158, 676784382, 676784868, 676785384, 676785770, 676785850, 676786132, 676786244, 676786384, 676787540, 676787556, 676787590, 676787606, 676787954, 676788128, 676788278, 676788398, 676788594, 676788760,
676789036, 676789230, 676789342, 676790212, 676790590, 676790836, 676791072, 676791074, 676791236, 676791640, 676791916, 676792300, 676792620, 676792710, 676792716, 676792784, 676793004, 676793122, 676793516, 676793622, 676793664, 676793734, 676793942, 676794124, 676794152,
676794228, 676794348, 676794728, 676794808, 676794922, 676794924

Regulon: 676718198 targets
